Organism: Aspergillus fumigatiaffinis. Proteins placed by automatic annotation (unreviewed entries).

Member: deoxyhypusine monooxygenase (EC 1.14.99.29). Genes: LIA1 (CNMCM6805_008698, A0A8H4MGA0)
  [eIF5A protein]-deoxyhypusine + AH2 + O2 = [eIF5A protein]-hypusine + A + H2O [RHEA:14101]

Pathway: eIF5A hypusination (protein modification) in Aspergillus fumigatiaffinis.
